Organism: Penaeus monodon. Proteins placed by automatic annotation (unreviewed entries).

Other members. Genes: M1F4P3

Pathway: prostaglandin biosynthesis (lipid metabolism) in Penaeus monodon.
